# Lipid metabolism > glycerolipid biosynthesis > phosphatidylglycerol > phosphatidylglycerophosphate synthase (PGPS)

Organism: Selaginella moellendorffii
Source: MapMan bin assignment (PLAZA 5.0)

Genes assigned to this bin (1):
- SMO361G0634

Identifier: 5.2.7.2
Parent bin: Lipid metabolism > glycerolipid biosynthesis > phosphatidylglycerol
